Organism: Veillonella seminalis ACS-216-V-Col6b. Proteins placed by automatic annotation (unreviewed entries).

Sub-pathway: L-homoserine from L-aspartate
Step 1 of 3: aspartate kinase (EC 2.7.2.4). Genes: HMPREF9282_00105 (K9DKI8)
  L-aspartate + ATP = 4-phospho-L-aspartate + ADP [RHEA:23776]
Step 2 of 3: aspartate-semialdehyde dehydrogenase (EC 1.2.1.11). Genes: asd (HMPREF9282_01879, K9D3A4)
  L-aspartate 4-semialdehyde + phosphate + NADP(+) = 4-phospho-L-aspartate + NADPH + H(+) [RHEA:24284]
Step 3 of 3: homoserine dehydrogenase (EC 1.1.1.3). Genes: HMPREF9282_01849 (K9D371)
  L-homoserine + NADP(+) = L-aspartate 4-semialdehyde + NADPH + H(+) [RHEA:15761]

Sub-pathway: L-methionine from L-homocysteine (MetH route)
Step 1 of 1: methionine synthase (EC 2.1.1.13). Genes: HMPREF9282_00364 (K9DIF9)
  (6S)-5-methyl-5,6,7,8-tetrahydrofolate + L-homocysteine = (6S)-5,6,7,8-tetrahydrofolate + L-methionine [RHEA:11172]

Sub-pathway: O-acetyl-L-homoserine from L-homoserine
Step 1 of 1: homoserine O-acetyltransferase (EC 2.3.1.31). Genes: metAA (HMPREF9282_01146, K9DLI5)
  L-homoserine + acetyl-CoA = O-acetyl-L-homoserine + CoA [RHEA:13701]

Pathway: L-methionine biosynthesis via de novo pathway (amino-acid biosynthesis) in Veillonella seminalis ACS-216-V-Col6b.
